Organism: Zoysia japonica ssp. nagirizaki
Source: MapMan bin assignment (PLAZA 5.0)

Genes assigned to this bin (23):
Zjn_sc00018.1.g04610.1.sm.mk, Zjn_sc00028.1.g01640.1.sm.mk, Zjn_sc00078.1.g00820.1.am.mk, Zjn_sc00039.1.g02060.1.am.mk, Zjn_sc00009.1.g02470.1.es.mkhc, Zjn_sc00090.1.g01020.1.sm.mk, Zjn_sc00045.1.g04010.1.am.mk, Zjn_sc00025.1.g04850.1.am.mk, Zjn_sc00106.1.g01880.1.am.mk, Zjn_sc00023.1.g06950.1.sm.mkhc, Zjn_sc00015.1.g06480.1.sm.mk, Zjn_sc00008.1.g01520.1.am.mk, Zjn_sc00040.1.g04020.1.am.mkhc, Zjn_sc00009.1.g10980.1.sm.mkhc, Zjn_sc00068.1.g02080.1.sm.mk, Zjn_sc00017.1.g05090.1.am.mkhc, Zjn_sc00131.1.g00650.1.am.mk, Zjn_sc00015.1.g02770.1.sm.mk, Zjn_sc00097.1.g01010.1.am.mk, Zjn_sc00012.1.g07000.1.am.mk, Zjn_sc00034.1.g03920.1.sm.mk, Zjn_sc00006.1.g05400.1.sm.mk, Zjn_sc00205.1.g00290.1.sm.mk

MapMan bin: Vesicle trafficking > exocytic trafficking > Exocyst complex > component EXO70
Identifier: 22.5.1.1
Parent bin: Vesicle trafficking > exocytic trafficking > Exocyst complex
